Glycolysis in Bacillus bataviensis LMG 21833
Subsystem of EMBL GEMs Bacillus bataviensis LMG 21833, a genome-scale metabolic model of Bacillus bataviensis LMG 21833. It holds 3 reactions and 1 gene.
The model file names no subsystems; reactions are grouped by the subsystem or pathway that their identifiers have in BiGG, VMH, KEGG or MetaCyc, so a group may be only a fragment of its pathway.

- ATP + 2 H+ + 2-Dehydro-D-gluconate → ADP + 6-Phospho-2-dehydro-D-gluconate in the cytosol. Dehydrogluconokinase (EC 2.7.1.13), no gene assigned.
- NADPH + 6-Phospho-2-dehydro-D-gluconate ⇌ 6-Phospho-D-gluconate + 2 H+ + NADP+ in the cytosol. Phosphogluconate 2 dehydrogenase (EC 1.1.1.43), encoded by WP_007085521.1.
- FAD [cytosol] + D-Gluconate [periplasm] ⇌ FADH2 [cytosol] + 2-Dehydro-D-gluconate [periplasm]. GADktpp (EC 1.1.99.3), no gene assigned.